A KEGG organism pathway
Organism: Rickettsiales bacterium Ac37b (Prokaryotes > Bacteria > Alphaproteobacteria > unclassified Rickettsiales)
Projected from a reference pathway through KEGG orthologs, so not all of it need apply to this organism.

## Interactions and regulation (reference wiring, genes placed by orthology)
  Key: -> activation, -| inhibition, => induced expression, =| repressed expression, --- binding, -+- dissociation, ..> indirect effect, -/- lost interaction, ... state change.
  bepD --- bepC
  lpxA -> KDO2-lipid A

## Genes
  amiC (NOVO_02250): N-acetylmuramoyl-L-alanine amidase AmiC precursor [K01448; EC 3.5.1.28]
  mucD (NOVO_05595): putative periplasmic serine endoprotease DegP-like precursor [K04771; EC 3.4.21.107]
  bepD (NOVO_05405): Efflux pump periplasmic linker BepD precursor [K03585]
  bepC (NOVO_07940): Outer membrane efflux protein BepC precursor [K12340]
  lpxA (NOVO_03030): Acyl-[acyl-carrier-protein]--UDP-N-acetylglucosamine O-acyltransferase [K00677; EC 2.3.1.129]

The pathway described above: Cationic antimicrobial peptide (CAMP) resistance - Rickettsiales bacterium Ac37b
KEGG pathway rbt01503
Class: Human Diseases > Drug resistance: antimicrobial
